Type III secretion system in Boudabousia tangfeifanii VUL4 3

Genome GCF_001856685.1 (Actinomycetota); 1 of 37 orthologous groups present.

- YopM, Type III secretion system effector YopM, contains leucine-rich repeats (COG4886): BK816_RS00400 (WP_071163405.1, 571 aa), BK816_RS00405 (WP_071163406.1, 644 aa), BK816_RS01730 (WP_071163640.1, 533 aa), BK816_RS04000 (WP_071164027.1, 546 aa), BK816_RS07695 (WP_071164655.1, 1572 aa), BK816_RS07700 (WP_071164656.1, 661 aa)
Not found in this genome: FlgN (COG3418), MltE (COG0741), LcrH (COG6021), LcrQ (COG6030), SctA (COG6009), SctB (COG6010), SctD (COG6011), SctE (COG5613), SctF (COG6012), SctG (COG3126), SctI (COG6013), SctJ (COG4669), SctK (COG6014), SctL (COG1317), SctN (COG1157), SctO (COG6015), SctP (COG6016), SctQ (COG1886), SctR (COG4790), SctS (COG4794), SctT (COG4791), SctU (COG4792), SctV (COG4789), SctW (COG6017), SycN (COG6023), TyeA (COG6024), YlqH (COG2257), YopE (COG6025), YopH (COG5599), YopP (COG6026), YopR (COG6028), YopT (COG6029), YscB (COG6020), YscE (COG6019), YscG (COG6018), YscX (COG6022)
